One subsystem of AGORA2 Clostridium bolteae WAL 14578, a genome-scale metabolic model of Clostridium bolteae WAL 14578, version 2.01: 13 reactions and 45 genes.

- Allantoin + H2O -> allantoate + H+ in the cytosol. allantoinase (EC 3.5.2.5), encoded by HMPREF9472_RS04520 or HMPREF9472_RS04510.
- H2O + IMP -> Inosine + phosphate in the cytosol. 5-Nucleotidase (IMP) (EC 3.1.3.5, 3.1.3.99), encoded by HMPREF9472_RS24255 or HMPREF9472_RS14500.
- Inosine + phosphate <-> Hypoxanthine + alpha-D-Ribose 1-phosphate in the cytosol. Purine-Nucleoside Phosphorylase (Inosine) (EC 2.4.2.1, 2.4.2.15), encoded by HMPREF9472_RS15555 or HMPREF9472_RS14410 or HMPREF9472_RS03250.
- Deoxyinosine + phosphate <-> 2-Deoxy-D-ribose 1-phosphate + Hypoxanthine in the cytosol. Purine-Nucleoside Phosphorylase (Deoxyinosine) (EC 2.4.2.1, 2.4.2.4), encoded by HMPREF9472_RS03250 or HMPREF9472_RS15555 or HMPREF9472_RS14410.
- 2-deoxyadenosine + phosphate <-> 2-Deoxy-D-ribose 1-phosphate + Adenine in the cytosol. Purine-Nucleoside Phosphorylase (Deoxyadenosine) (EC 2.4.2.1), encoded by HMPREF9472_RS14410 or HMPREF9472_RS15555 or HMPREF9472_RS03250.
- Deoxyguanosine + phosphate <-> 2-Deoxy-D-ribose 1-phosphate + Guanine in the cytosol. Purine-Nucleoside Phosphorylase (Deoxyguanosine) (EC 2.4.2.1, 2.4.2.4), encoded by HMPREF9472_RS03250 or HMPREF9472_RS15555 or HMPREF9472_RS14410.
- Guanine + H2O + H+ -> Ammonium + Xanthine in the cytosol. Guanine Deaminase (EC 3.5.4.3), encoded by HMPREF9472_RS28400 or HMPREF9472_RS26055 or HMPREF9472_RS09515 or HMPREF9472_RS07030.
- 5-Phospho-alpha-D-ribose 1-diphosphate + Xanthine -> Diphosphate + Xanthosine 5-phosphate in the cytosol. xanthine phosphoribosyltransferase (EC 2.4.2.22, 2.4.2.8), encoded by HMPREF9472_RS15630.
- H2O + NAD+ + Xanthine -> H+ + NADH + Urate in the cytosol. Xanthine:NAD+ Oxidoreductase (EC 1.17.1.4), encoded by (HMPREF9472_RS15510 or HMPREF9472_RS27330 or HMPREF9472_RS12415 or HMPREF9472_RS03630 or HMPREF9472_RS06975 or HMPREF9472_RS07020 or HMPREF9472_RS07865 or HMPREF9472_RS07760 or HMPREF9472_RS11020 or HMPREF9472_RS27175 or HMPREF9472_RS28390 or HMPREF9472_RS06955 or HMPREF9472_RS26260 or HMPREF9472_RS06050) and (HMPREF9472_RS11250 or HMPREF9472_RS07015 or HMPREF9472_RS15515 or HMPREF9472_RS06055 or HMPREF9472_RS27185 or HMPREF9472_RS28385) and (HMPREF9472_RS27180 or HMPREF9472_RS15520 or HMPREF9472_RS06980 or HMPREF9472_RS03635 or HMPREF9472_RS06060 or HMPREF9472_RS07870 or HMPREF9472_RS12420 or HMPREF9472_RS07765 or HMPREF9472_RS27330 or HMPREF9472_RS26265 or HMPREF9472_RS06960 or HMPREF9472_RS28380).
- Guanosine + phosphate <-> Guanine + alpha-D-Ribose 1-phosphate in the cytosol. Purine-Nucleoside Phosphorylase (Guanosine) (EC 2.4.2.1, 2.4.2.15), encoded by HMPREF9472_RS14410 or HMPREF9472_RS15555 or HMPREF9472_RS03250.
- NAD+ + (-)-Ureidoglycolate -> H+ + NADH + Oxalureate in the cytosol. ureidoglycolate dehydrogenase (EC 1.1.1.154), encoded by HMPREF9472_RS04490.
- NADP+ + (-)-Ureidoglycolate <-> H+ + NADPH + Oxalureate in the cytosol. (S)-urdglyc[c]:nad[c]P+ oxidoreductase (EC 1.1.1.154), encoded by HMPREF9472_RS04490.
- GTP + H2O -> GMP + H+ + Diphosphate in the cytosol. Guanosine 5-Triphosphate Pyrophosphohydrolase (EC 3.6.1.19), encoded by HMPREF9472_RS22095.

Genes: HMPREF9472_RS04520, HMPREF9472_RS04510, HMPREF9472_RS28400, HMPREF9472_RS26055, HMPREF9472_RS09515, HMPREF9472_RS07030, HMPREF9472_RS24255, HMPREF9472_RS14500, HMPREF9472_RS14410, HMPREF9472_RS15555, HMPREF9472_RS03250, HMPREF9472_RS04490, HMPREF9472_RS15630, HMPREF9472_RS22095, HMPREF9472_RS15510, HMPREF9472_RS27330, HMPREF9472_RS12415, HMPREF9472_RS03630, HMPREF9472_RS06975, HMPREF9472_RS07020, HMPREF9472_RS07865, HMPREF9472_RS07760, HMPREF9472_RS11020, HMPREF9472_RS27175, HMPREF9472_RS28390, HMPREF9472_RS06955, HMPREF9472_RS26260, HMPREF9472_RS06050, HMPREF9472_RS11250, HMPREF9472_RS07015, HMPREF9472_RS15515, HMPREF9472_RS06055, HMPREF9472_RS27185, HMPREF9472_RS28385, HMPREF9472_RS27180, HMPREF9472_RS15520, HMPREF9472_RS06980, HMPREF9472_RS03635, HMPREF9472_RS06060, HMPREF9472_RS07870, HMPREF9472_RS12420, HMPREF9472_RS07765, HMPREF9472_RS26265, HMPREF9472_RS06960, HMPREF9472_RS28380

Subsystem: Purine catabolism